MapMan bin: Vesicle trafficking > endocytic trafficking > ubiquitylated cargo adaptation
Species: Medicago truncatula
Database: MapMan bin assignment (PLAZA 5.0)
Identifier: 22.4.3
Parent bin: Vesicle trafficking > endocytic trafficking
Child terms with annotated genes: Vesicle trafficking > endocytic trafficking > ubiquitylated cargo adaptation > ubiquitin adaptor protein (TOL) (10); Vesicle trafficking > endocytic trafficking > ubiquitylated cargo adaptation > cargo deubiquitination (5)

Vesicle trafficking > endocytic trafficking > ubiquitylated cargo adaptation > ubiquitin adaptor protein (TOL) (10):
- Medtr1g026840
- Medtr3g088805
- Medtr3g097280
- Medtr3g110108
- Medtr4g077940
- Medtr5g007480
- Medtr7g072310
- Medtr7g097010
- Medtr8g095280
- Medtr8g099600

Vesicle trafficking > endocytic trafficking > ubiquitylated cargo adaptation > cargo deubiquitination (5):
Medtr1g108690, Medtr4g121470, Medtr5g034240, Medtr6g083940, Medtr8g104310
